Pathway: Non-small cell lung cancer - Ursus maritimus (polar bear)
KEGG pathway umr05223
Organism: Ursus maritimus (polar bear) (Eukaryotes > Animals > Mammals > Carnivora)
Genes are placed on KEGG's reference pathway by orthology. The organism may not use every step.
Class: Human Diseases > Cancer: specific types

Lung cancer is a leading cause of cancer death among men and women in industrialized countries. Non-small-cell lung cancer (NSCLC) accounts for approximately 85% of lung cancer and represents a heterogeneous group of cancers, consisting mainly of squamous cell (SCC), adeno (AC) and large-cell carcinoma. Molecular mechanisms altered in NSCLC include activation of oncogenes, such as K-RAS, EGFR and EML4-ALK, and inactivation of tumorsuppressor genes, such as p53, p16INK4a, RAR-beta, and RASSF1. Point mutations within the K-RAS gene inactivate GTPase activity and the p21-RAS protein continuously transmits growth signals to the nucleus. Mutations or overexpression of EGFR leads to a proliferative advantage. EML4-ALK fusion leads to constitutive ALK activation, which causes cell proliferation, invasion, and inhibition of apoptosis. Inactivating mutation of p53 can lead to more rapid proliferation and reduced apoptosis. The protein encoded by the p16INK4a inhibits formation of CDK-cyclin-D complexes by competitive binding of CDK4 and CDK6. Loss of p16INK4a expression is a common feature of NSCLC. RAR-beta is a nuclear receptor that bears vitamin-A-dependent transcriptional activity. RASSF1A is able to form heterodimers with Nore-1, an RAS effector.Therefore loss of RASSF1A might shift the balance of RAS activity towards a growth-promoting effect.

Interactions and regulation (reference wiring, genes placed by orthology)
- Retinoate/9-cis-Retinoic acid has lost its interaction with the complex of 103681999 [RARB] + RXRA/RXRB/RXRG.
- The complex of RASSF1 + RASSF5 has lost its interaction with STK4.
- 103666989 [CDKN2A] has lost its interaction with the complex of CDK4/CDK6 + CCND1.
- The complex of CDK4/CDK6 + CCND1 phosphorylates RB1.
- KRAS activates RASSF1, PIK3CD group (PIK3CD, PIK3CA, PIK3CB, PIK3R1, PIK3R3, PIK3R2) and BRAF/RAF1/ARAF.
- RASSF1 binds RASSF5.
- RASSF1 has lost its interaction with CCND1.
- PIK3CD group activates Phosphatidylinositol-3,4,5-trisphosphate.
- Phosphatidylinositol-3,4,5-trisphosphate activates AKT2/AKT3/AKT1 and PDPK1.
- PDPK1 activates AKT2/AKT3/AKT1 by phosphorylation.
- AKT2/AKT3/AKT1 inhibits BAD, CASP9 and FOXO3 by phosphorylation.
- BRAF/RAF1/ARAF activates MAP2K1/MAP2K2 by phosphorylation.
- MAP2K1/MAP2K2 activates MAPK3/MAPK1 by phosphorylation.
- MAPK3/MAPK1 induces expression of CCND1.
- E2F1/E2F2/E2F3 dissociates from RB1.
- EGF activates EGFR and ERBB2.
- ERBB2 activates GRB2 and PIK3CD/PIK3CA/PIK3CB.
- ERBB2 activates PLCG1/PLCG2 by phosphorylation.
- GRB2 activates SOS2/SOS1.
- SOS2/SOS1 activates HRAS group (HRAS, KRAS, NRAS, 103669173 [HRAS]).
- HRAS group activates BRAF/RAF1/ARAF.
- PLCG1/PLCG2 activates Calcium cation and Diacylglycerol.
- Diacylglycerol activates PRKCA/PRKCB/PRKCG.
- PRKCA/PRKCB/PRKCG activates BRAF/RAF1/ARAF.
- Calcium cation activates PRKCA/PRKCB/PRKCG.
- PIK3CD/PIK3CA/PIK3CB activates Phosphatidylinositol-3,4,5-trisphosphate.
- EGFR activates GRB2 and PIK3CD/PIK3CA/PIK3CB.
- EGFR activates PLCG1/PLCG2 by phosphorylation.
- TGFA activates EGFR and ERBB2.
- HGF activates MET.
- MET activates GRB2 and PIK3CD/PIK3CA/PIK3CB.
- TP53 has lost its interaction with CDKN1A, GADD45A group (GADD45A, GADD45B, 103663314 [GADD45], 121100135 [GADD45]), BAX, BAK1, DDB2 and POLK.
- EML4/ALK activates PIK3CD/PIK3CA/PIK3CB and JAK3.
- EML4/ALK indirectly activates HRAS group.
- JAK3 activates STAT3/STAT5A/103672570 [STAT5B] by phosphorylation.
- KIF5B group (KIF5B, KIF5A, KIF5C, RET) is linked to HRAS group (relation type not given).

Genes
- PIK3CD (103666874): phosphatidylinositol 4,5-bisphosphate 3-kinase catalytic subunit delta isoform [K00922; EC 2.7.1.153]
- PIK3CA (103676125): phosphatidylinositol 4,5-bisphosphate 3-kinase catalytic subunit alpha isoform [K00922; EC 2.7.1.153]
- PIK3CB (103678592): phosphatidylinositol 4,5-bisphosphate 3-kinase catalytic subunit beta isoform isoform X1 [K00922; EC 2.7.1.153]
- PLCG1 (103669754): 1-phosphatidylinositol 4,5-bisphosphate phosphodiesterase gamma-1 isoform X1 [K01116; EC 3.1.4.11]
- FHIT (103674216): bis(5'-adenosyl)-triphosphatase [K01522; EC 3.6.1.29]
- CDK4 (103656694): cyclin-dependent kinase 4 [K02089; EC 2.7.11.22]
- CDK6 (103658796): cyclin-dependent kinase 6 [K02091; EC 2.7.11.22]
- BAD (103679423): bcl2-associated agonist of cell death [K02158]
- BAX (103657107): apoptosis regulator BAX isoform X1 [K02159]
- PIK3R1 (103663617): phosphatidylinositol 3-kinase regulatory subunit alpha isoform X3 [K02649]
- PIK3R3 (103670766): phosphatidylinositol 3-kinase regulatory subunit gamma [K02649]
- PIK3R2 (103675162): phosphatidylinositol 3-kinase regulatory subunit beta [K02649]
- PRKCA (103665907): protein kinase C alpha type isoform X1 [K02677; EC 2.7.11.13]
- 103669173: LOW QUALITY PROTEIN: GTPase HRas-like [K02833]
- HRAS (103671035): GTPase HRas isoform X3 [K02833]
- SOS2 (103665409): son of sevenless homolog 2 isoform X1 [K03099]
- SOS1 (103671891): son of sevenless homolog 1 isoform X1 [K03099]
- POLK (103663562): DNA polymerase kappa [K03511; EC 2.7.7.7]
- EGF (103661742): pro-epidermal growth factor isoform X2 [K04357]
- EGFR (103674660): epidermal growth factor receptor [K04361; EC 2.7.10.1]
- GRB2 (103665736): growth factor receptor-bound protein 2 [K04364]
- BRAF (103669103): serine/threonine-protein kinase B-raf isoform X1 [K04365; EC 2.7.11.1]
- RAF1 (103669540): RAF proto-oncogene serine/threonine-protein kinase isoform X1 [K04366; EC 2.7.11.1]
- MAP2K1 (103679064): dual specificity mitogen-activated protein kinase kinase 1 [K04368; EC 2.7.12.2]
- MAP2K2 (103681834): dual specificity mitogen-activated protein kinase kinase 2 [K04369; EC 2.7.12.2]
- MAPK3 (103657827): mitogen-activated protein kinase 3 isoform X1 [K04371; EC 2.7.11.24]
- MAPK1 (103669286): mitogen-activated protein kinase 1 [K04371; EC 2.7.11.24]
- CASP9 (103666628): caspase-9 isoform X2 [K04399; EC 3.4.22.62]
- GADD45A (103663135): growth arrest and DNA damage-inducible protein GADD45 alpha isoform X1 [K04402]
- 103663314: growth arrest and DNA-damage-inducible protein [K04402]
- GADD45B (103681651): growth arrest and DNA damage-inducible protein GADD45 beta [K04402]
- 121100135: growth arrest and DNA-damage-inducible protein [K04402]
- STK4 (103669878): serine/threonine kinase 4 [K04411]
- TP53 (103660368): cellular tumor antigen p53 isoform X1 [K04451]
- AKT2 (103661038): RAC-beta serine/threonine-protein kinase isoform X1 [K04456; EC 2.7.11.1]
- AKT3 (103666688): RAC-gamma serine/threonine-protein kinase isoform X1 [K04456; EC 2.7.11.1]
- AKT1 (103676878): RAC-alpha serine/threonine-protein kinase [K04456; EC 2.7.11.1]
- CCND1 (103671139): G1/S-specific cyclin-D1 [K04503]
- STAT3 (103672573): signal transducer and activator of transcription 3 isoform X1 [K04692]
- ERBB2 (103661560): receptor tyrosine-protein kinase erbB-2 [K05083; EC 2.7.10.1]
- MET (103676585): hepatocyte growth factor receptor [K05099; EC 2.7.10.1]
- ALK (103671905): ALK tyrosine kinase receptor [K05119; EC 2.7.10.1]
- RET (103668071): proto-oncogene tyrosine-protein kinase receptor Ret [K05126; EC 2.7.10.1]
- HGF (103658669): hepatocyte growth factor isoform X2 [K05460]
- PLCG2 (103662093): 1-phosphatidylinositol 4,5-bisphosphate phosphodiesterase gamma-2 isoform X1 [K05859; EC 3.1.4.11]
- PDPK1 (103668498): 3-phosphoinositide-dependent protein kinase 1 isoform X1 [K06276; EC 2.7.11.1]
- RB1 (103677688): retinoblastoma-associated protein [K06618]
- E2F3 (103678383): transcription factor E2F3 isoform X1 [K06620]
- 103666989: cyclin-dependent kinase inhibitor 2A [K06621]
- CDKN1A (103665536): cyclin-dependent kinase inhibitor 1 isoform X1 [K06625]
- KRAS (103665244): GTPase KRas isoform X1 [K07827]
- NRAS (103669422): GTPase NRas [K07828]
- RASSF5 (103671019): LOW QUALITY PROTEIN: ras association domain-containing protein 5 [K08015]
- RXRA (103679944): retinoic acid receptor RXR-alpha isoform X1 [K08524]
- RXRB (103665560): retinoic acid receptor RXR-beta isoform X1 [K08525]
- RXRG (103658229): retinoic acid receptor RXR-gamma isoform X1 [K08526]
- 103681999: retinoic acid receptor beta [K08528]
- TGFA (103671814): protransforming growth factor alpha isoform X1 [K08774]
- ARAF (103664348): serine/threonine-protein kinase A-Raf [K08845; EC 2.7.11.1]
- E2F2 (103666789): transcription factor E2F2 isoform X1 [K09389]
- FOXO3 (103675835): forkhead box protein O3 [K09408]
- RASSF1 (103674796): Ras association domain-containing protein 1 [K09850]
- DDB2 (103672315): DNA damage-binding protein 2 isoform X1 [K10140]
- KIF5B (103656532): kinesin-1 heavy chain [K10396; EC 5.6.1.3]
- KIF5A (103656636): kinesin heavy chain [K10396; EC 5.6.1.3]
- KIF5C (103659841): kinesin heavy chain [K10396; EC 5.6.1.3]
- JAK3 (103675167): tyrosine-protein kinase JAK3 isoform X1 [K11218; EC 2.7.10.2]
- STAT5A (103672571): signal transducer and activator of transcription 5A isoform X1 [K11223]
- 103672570: signal transducer and activator of transcription 5B [K11224]
- BAK1 (103665481): bcl-2 homologous antagonist/killer [K14021]
- EML4 (103671544): echinoderm microtubule-associated protein-like 4 isoform X1 [K15420]
- E2F1 (103674455): transcription factor E2F1 [K17454]
- PRKCB (103668895): LOW QUALITY PROTEIN: protein kinase C beta type [K19662; EC 2.7.11.13]
- PRKCG (103672914): protein kinase C gamma type [K19663; EC 2.7.11.13]
